D-ribose degradation in Rubrobacter marinus

Class: Carbohydrate metabolism. Proteins placed by automatic annotation (unreviewed entries).

Sub-pathway: D-ribose 5-phosphate from beta-D-ribopyranose
Step 2 of 2: ribokinase (EC 2.7.1.15). Genes: rbsK (GBA65_03025, A0A6G8PTX6)
  D-ribose + ATP = D-ribose 5-phosphate + ADP + H(+) [RHEA:13697]
